Pathway: Drug metabolism - cytochrome P450 - Electrophorus electricus (electric eel)
KEGG pathway eee00982
Organism: Electrophorus electricus (electric eel) (Eukaryotes > Animals > Fishes > Gymnotiformes)
Genes are placed on KEGG's reference pathway by orthology. The organism may not use every step.
Class: Metabolism > Xenobiotics biodegradation and metabolism

[Reactions]
* Morphine (BAN) => Morphine-3-glucuronide. Morphine + UDP-glucuronate <=> Morphine-3-glucuronide + UDP (R08262, EC 2.4.1.17). Catalysed by glucuronosyltransferase: 113567898, 113567900, 113567901, ugt5d1 (113571788), 113574927, 113577697, 113582569, 113582818, 113582819, 113582824, ugt2a3 (113582825), 113585039.
* Morphine (BAN) => Morphine-6-glucuronide. Morphine + UDP-glucuronate <=> Morphine-6-glucuronide + UDP (R08263, EC 2.4.1.17). Catalysed by glucuronosyltransferase: 113567898, 113567900, 113567901, ugt5d1, 113574927, 113577697, 113582569, 113582818, 113582819, 113582824, ugt2a3, 113585039.
* Codeine (USP) => Codeine-6-glucuronide. UDP-glucuronate + Codeine <=> UDP + Codeine-6-glucuronide (R08261, EC 2.4.1.17). Catalysed by glucuronosyltransferase: 113567898, 113567900, 113567901, ugt5d1, 113574927, 113577697, 113582569, 113582818, 113582819, 113582824, ugt2a3, 113585039.
* Tamoxifen (INN) => Tamoxifen N-oxide. Tamoxifen + Oxygen + NADPH + H+ <=> Tamoxifen N-oxide + NADP+ + H2O (R08266, EC 1.14.13.8). Catalysed by dimethylaniline monooxygenase (N-oxide forming) / hypotaurine monooxygenase: 113587371, 113587373.
* Aldophosphamide => 4-Glutathionyl cyclophosphamide. Aldophosphamide + Glutathione <=> 4-Glutathionyl cyclophosphamide + H2O (R08280, EC 2.5.1.18). Catalysed by glutathione S-transferase: mgst1.2 (113572508), gstt2 (113572927), 113575509, gsto1 (113582065), gsta.1 (113585842), mgst3b (113589513), gstt1b (113590051), gstr (113590701), mgst3a (113591324); glutathione S-transferase kappa 1: gstk1 (113573080); glutathione S-transferase P: gstp1 (113588610).
* Aldophosphamide => Alcophosphamide. Aldophosphamide + NADH + H+ <=> Alcophosphamide + NAD+ (R08281, EC 1.1.1.1). Catalysed by S-(hydroxymethyl)glutathione dehydrogenase / alcohol dehydrogenase: adh5 (113568459), 113582446, 113589673, 113589678, 113589686.
* Aldophosphamide => Carboxyphosphamide. Aldophosphamide + NAD+ + H2O <=> Carboxyphosphamide + NADH + H+ (R08282, EC 1.2.1.5). Catalysed by aldehyde dehydrogenase (NAD(P)+): aldh3b1 (113574356).
* Aldophosphamide => Carboxyphosphamide. Aldophosphamide + NADP+ + H2O <=> Carboxyphosphamide + NADPH + H+ (R08283, EC 1.2.1.5). Catalysed by aldehyde dehydrogenase (NAD(P)+): aldh3b1.
* 2-Phenyl-1,3-propanediol monocarbamate => 3-Carbamoyl-2-phenylpropionaldehyde. 2-Phenyl-1,3-propanediol monocarbamate + NAD+ <=> 3-Carbamoyl-2-phenylpropionaldehyde + NADH + H+ (R08306, EC 1.1.1.1). Catalysed by S-(hydroxymethyl)glutathione dehydrogenase / alcohol dehydrogenase: adh5, 113582446, 113589673, 113589678, 113589686.
* 3-Carbamoyl-2-phenylpropionaldehyde => 3-Carbamoyl-2-phenylpropionic acid. 3-Carbamoyl-2-phenylpropionaldehyde + NAD+ + H2O <=> 3-Carbamoyl-2-phenylpropionic acid + NADH + H+ (R08307, EC 1.2.1.5). Catalysed by aldehyde dehydrogenase (NAD(P)+): aldh3b1.
* 4-Hydroxy-5-phenyltetrahydro-1,3-oxazin-2-one => 5-Phenyl-1,3-oxazinane-2,4-dione. 4-Hydroxy-5-phenyltetrahydro-1,3-oxazin-2-one + NAD+ <=> 5-Phenyl-1,3-oxazinane-2,4-dione + NADH + H+ (R08310, EC 1.1.1.1). Catalysed by S-(hydroxymethyl)glutathione dehydrogenase / alcohol dehydrogenase: adh5, 113582446, 113589673, 113589678, 113589686.
* Didemethylcitalopram => Citalopram aldehyde. Didemethylcitalopram + H2O + Oxygen <=> Citalopram aldehyde + Ammonia + Hydrogen peroxide (R08348, EC 1.4.3.4). Catalysed by monoamine oxidase: maoa (113574379), si:ch211-127i16.2 (113576259).
* Citalopram aldehyde => Citalopram propionic acid. Citalopram aldehyde + H2O + Oxygen <=> Citalopram propionic acid + Hydrogen peroxide (R08349, EC 1.2.3.1). Catalysed by aldehyde oxidase: aox6 (113585478).
* Demethylcitalopram => Citalopram aldehyde. Demethylcitalopram + Oxygen + H2O <=> Citalopram aldehyde + Methylamine + Hydrogen peroxide (R08347, EC 1.4.3.4). Catalysed by monoamine oxidase: maoa, si:ch211-127i16.2.
* Citalopram (USP/INN) => Citalopram aldehyde. Citalopram + Oxygen + H2O <=> Citalopram aldehyde + Dimethylamine + Hydrogen peroxide (R08346, EC 1.4.3.4). Catalysed by monoamine oxidase: maoa, si:ch211-127i16.2.
